Organism: Dictyostelium discoideum

Inferred computationally, by protein orthology, from the curated human pathway; names of forms and residue numbers follow that pathway's proteins.

Steps:

(1) Nitric Oxide Synthase (NOS) produces Nitric Oxide (NO)
Equation: O2 + L-Arg + NADPH => L-Citrulline + NO + NADP+
Compartment: cytosol
Catalyst: NOS1,2,3, nitric-oxide synthase activity (EC 1.14.13.39)
Where:
  L-Arg = L-argininium(1+)
  L-Citrulline = L-citrulline zwitterion
  NO = nitric oxide
  NOS1,2,3 = any of NOS1 (redB), NOS3 (redB), NOS2 (redB)
References, PMID: 11463332, 22523434, 20438856, 15172174, 19089323

Participating genes (sub-pathways included) (4): Pde4, pde3, redB, regA

These steps make up the pathway: Nitric oxide stimulates guanylate cyclase
Reactome R-DDI-392154

Part of: Platelet homeostasis
Child pathways:
- cGMP effects

References, PMID: 18327704, 16319917, 12881475